Dimethylallyl diphosphate biosynthesis in Vibrio aquaticus

Class: Isoprenoid biosynthesis. Proteins placed by automatic annotation (unreviewed entries).

Sub-pathway: dimethylallyl diphosphate from (2E)-4-hydroxy-3-methylbutenyl diphosphate
Step 1 of 1: 4-hydroxy-3-methylbut-2-enyl diphosphate reductase (EC 1.17.7.4). Genes: ispH (EJ063_14595, A0A3S0QCK4)
  dimethylallyl diphosphate + 2 oxidized [2Fe-2S]-[ferredoxin] + H2O = (2E)-4-hydroxy-3-methylbut-2-enyl diphosphate + 2 reduced [2Fe-2S]-[ferredoxin] + 2 H(+) [RHEA:24825]
  isopentenyl diphosphate + 2 oxidized [2Fe-2S]-[ferredoxin] + H2O = (2E)-4-hydroxy-3-methylbut-2-enyl diphosphate + 2 reduced [2Fe-2S]-[ferredoxin] + 2 H(+) [RHEA:24488]
